MapMan bin: Nutrient uptake
Species: Utricularia gibba
Database: MapMan bin assignment (PLAZA 5.0)
Identifier: 25
Child terms with annotated genes: Nutrient uptake > nitrogen assimilation (28); Nutrient uptake > sulfur assimilation (6); Nutrient uptake > phosphorus assimilation (24); Nutrient uptake > metal homeostasis (42)

Nutrient uptake > nitrogen assimilation (28):
- unitig_0.g85
- unitig_748.g8262
- unitig_85.g27378
- unitig_748.g7452
- unitig_62.g23134
- unitig_0.g513
- unitig_699.g19516
- unitig_46.g18757
- unitig_748.g8467
- unitig_37.g12790
- unitig_32.g10891
- unitig_46.g18471
- unitig_699.g19212
- unitig_27.g25244
- unitig_37.g12483
- unitig_85.g27155
- unitig_0.g2735
- unitig_578.g15800
- unitig_578.g16710
- unitig_748.g8356
- unitig_8.g3851
- unitig_37.g12141
- unitig_699.g19812
- unitig_699.g19894
- unitig_0.g1416
- unitig_37.g12739
- unitig_8.g3937
- unitig_899.g14821

Nutrient uptake > sulfur assimilation (6):
- unitig_578.g15929
- unitig_61.g26100
- unitig_699.g19945
- unitig_736.g22478
- unitig_736.g22918
- unitig_899.g14877

Nutrient uptake > phosphorus assimilation (24):
unitig_578.g16425, unitig_578.g16424, unitig_736.g22280, unitig_26.g8887, unitig_699.g19316, unitig_32.g10845, unitig_748.g7325, unitig_27.g25230, unitig_32.g11700, unitig_748.g8310, unitig_52.g17409, unitig_736.g22444, unitig_46.g18403, unitig_748.g8778, unitig_899.g15092, unitig_32.g10846, unitig_747.g21690, unitig_748.g7324, unitig_0.g660, unitig_8.g3739, unitig_0.g2240, unitig_26.g9360, unitig_747.g21685, unitig_8.g3885

Nutrient uptake > metal homeostasis (42):
- unitig_0.g1261
- unitig_0.g2346
- unitig_0.g2381
- unitig_0.g321
- unitig_21.g20006
- unitig_22.g5194
- unitig_22.g5605
- unitig_22.g6360
- unitig_22.g6863
- unitig_26.g9282
- unitig_26.g9713
- unitig_26.g9714
- unitig_27.g24849
- unitig_27.g25168
- unitig_32.g10646
- unitig_32.g10788
- unitig_32.g10837
- unitig_32.g11516
- unitig_32.g11780
- unitig_32.g11879
- unitig_37.g12244
- unitig_46.g18037
- unitig_46.g18367
- unitig_52.g17091
- unitig_578.g15886
- unitig_578.g16763
- unitig_60.g25632
- unitig_736.g22528
- unitig_748.g7059
- unitig_748.g8250
- unitig_748.g8312
- unitig_749.g13772
- unitig_749.g13786
- unitig_749.g13974
- unitig_749.g14174
- unitig_8.g3435
- unitig_8.g3679
- unitig_8.g4013
- unitig_8.g4428
- unitig_8.g4466
- unitig_899.g14475
- unitig_899.g14477
